Organism: Capsella rubella. PlantSEED functional roles with their genes and reactions; genes were assigned by protein similarity to curated Arabidopsis enzymes.

NAD-dependent malic enzyme (EC 1.1.1.38)
  genes: Carubv10013314m, Carubv10000506m
  NAD + L-Malate <=> NADH + CO2 + Pyruvate
Pyruvate kinase (EC 2.7.1.40)
  genes: Carubv10012411m, Carubv10026256m, Carubv10022991m, Carubv10017008m, Carubv10013284m, Carubv10007746m, Carubv10026152m, Carubv10000751m, Carubv10015478m, Carubv10026251m
  ATP + Pyruvate <=> ADP + Phosphoenolpyruvate + H+
Phosphoenolpyruvate carboxylase (EC 4.1.1.31)
  genes: Carubv10008196m, Carubv10008324m, Carubv10022089m, Carubv10022582m, Carubv10012899m
  Phosphoenolpyruvate + H2CO3 => Phosphate + Oxaloacetate
Phosphoenolpyruvate carboxykinase [ATP] (EC 4.1.1.49)
  genes: Carubv10026025m, Carubv10004303m
  ATP + Oxaloacetate <=> ADP + CO2 + Phosphoenolpyruvate
Enolase (EC 4.2.1.11)
  genes: Carubv10023125m, Carubv10017251m, Carubv10023223m
  2-Phospho-D-glycerate <=> H2O + Phosphoenolpyruvate
Pyruvate,phosphate dikinase (EC 2.7.9.1)
  genes: Carubv10004079m
  ATP + Phosphate + Pyruvate <=> PPi + AMP + Phosphoenolpyruvate + H+
NADP-dependent malic enzyme (EC 1.1.1.40)
  genes: Carubv10000542m, Carubv10015889m, Carubv10003832m, Carubv10022207m
  NADP + L-Malate <=> NADPH + CO2 + Pyruvate
Malate dehydrogenase (EC 1.1.1.37)
  genes: Carubv10009646m, Carubv10014049m, Carubv10023648m, Carubv10017362m, Carubv10028085m, Carubv10026756m
  NAD + L-Malate <=> NADH + Oxaloacetate + H+
Glycerol-3-phosphate dehydrogenase [NAD+] (EC 1.1.1.8)
  genes: Carubv10023204m, Carubv10023165m, Carubv10004974m
  NAD + Glycerol-3-phosphate <=> NADH + H+ + Glycerone-phosphate
Fructose-bisphosphate aldolase class I (EC 4.1.2.13)
  genes: Carubv10004972m, Carubv10017417m, Carubv10023257m, Carubv10005122m, Carubv10023504m, Carubv10017399m, Carubv10006772m, Carubv10001255m
  beta-D-Fructose 1,6-bisphosphate <=> Glycerone-phosphate + Glyceraldehyde3-phosphate
  Sedoheptulose 1,7-bisphosphate <=> Glycerone-phosphate + D-Erythrose4-phosphate
Triosephosphate isomerase (EC 5.3.1.1)
  genes: Carubv10023671m, Carubv10017891m
  Glyceraldehyde3-phosphate <=> Glycerone-phosphate
Non-phosphorylating glyceraldehyde-3-phosphate dehydrogenase (NADP) (EC 1.2.1.9)
  genes: Carubv10024925m
  H2O + NADP + Glyceraldehyde3-phosphate => NADPH + 2 H+ + 3-Phosphoglycerate
Phosphoglycerate kinase (EC 2.7.2.3)
  genes: Carubv10013582m, Carubv10020404m
  ATP + 3-Phosphoglycerate <=> ADP + 1,3-Bisphospho-D-glycerate
NAD-dependent glyceraldehyde-3-phosphate dehydrogenase (EC 1.2.1.12)
  genes: Carubv10020208m, Carubv10009662m, Carubv10009227m, Carubv10013953m, Carubv10009349m, Carubv10017390m, Carubv10009127m
  NAD + Phosphate + Glyceraldehyde3-phosphate <=> NADH + H+ + 1,3-Bisphospho-D-glycerate
NADPH-dependent glyceraldehyde-3-phosphate dehydrogenase (EC 1.2.1.13)
  genes: Carubv10009349m, Carubv10017390m, Carubv10009127m
  NADP + Phosphate + Glyceraldehyde3-phosphate <=> NADPH + H+ + 1,3-Bisphospho-D-glycerate
Protein CP12, regulation of Calvin cycle via association/dissociation of PRK/CP12/GAPDH complex
  genes: Carubv10021134m, Carubv10024325m, Carubv10019023m
  NADP + Phosphate + Glyceraldehyde3-phosphate <=> NADPH + H+ + 1,3-Bisphospho-D-glycerate
  ATP + D-Ribulose5-phosphate <=> ADP + H+ + D-Ribulose 1,5-bisphosphate
2,3-bisphosphoglycerate-dependent phosphoglycerate mutase (EC 5.4.2.11)
  genes: Carubv10021577m, Carubv10009571m
  2-Phospho-D-glycerate <=> 3-Phosphoglycerate
2,3-bisphosphoglycerate-independent phosphoglycerate mutase (EC 5.4.2.12)
  genes: Carubv10000688m, Carubv10008742m, Carubv10013289m
  2-Phospho-D-glycerate <=> 3-Phosphoglycerate
Hexokinase (EC 2.7.1.1)
  genes: Carubv10013513m, Carubv10008936m, Carubv10006629m, Carubv10015630m
  ATP + beta-D-Glucose <=> ADP + H+ + beta-D-Glucose 6-phosphate
  ATP + MANNOSE <=> ADP + H+ + D-mannose-6-phosphate
  ATP + alpha-D-Galactose <=> ADP + H+ + D-Galactose 1-phosphate
  ATP + alpha-D-Glucose <=> ADP + H+ + alpha-D-Glucose 6-phosphate
  ATP + beta-D-Fructose <=> ADP + H+ + beta-D-Fructose 6-phosphate
Glucose-6-phosphate isomerase (EC 5.3.1.9)
  genes: Carubv10004391m, Carubv10028158m
  beta-D-Glucose 6-phosphate <=> D-fructose-6-phosphate
  alpha-D-Glucose 6-phosphate <=> beta-D-Fructose 6-phosphate
Glycerol-3-phosphate dehydrogenase (EC 1.1.5.3)
  genes: Carubv10016039m
  Glycerol-3-phosphate + Ubiquinone-8 => Glycerone-phosphate + Ubiquinol-8
Pyrophosphate-dependent fructose 6-phosphate-1-kinase (EC 2.7.1.90)
  genes: Carubv10019988m, Carubv10008559m, Carubv10008719m, Carubv10000587m
  PPi + beta-D-Fructose 6-phosphate <=> Phosphate + H+ + beta-D-Fructose 1,6-bisphosphate
Fructose-1,6-bisphosphatase, type I (EC 3.1.3.11)
  genes: Carubv10009668m, Carubv10017339m, Carubv10028519m
  H2O + beta-D-Fructose 1,6-bisphosphate <=> Phosphate + beta-D-Fructose 6-phosphate
6-phosphofructokinase (EC 2.7.1.11)
  genes: Carubv10022950m, Carubv10017134m, Carubv10006594m, Carubv10004629m, Carubv10026356m, Carubv10026301m, Carubv10006975m
  ATP + beta-D-Fructose 6-phosphate <=> ADP + H+ + beta-D-Fructose 1,6-bisphosphate
Sugar-terminal-phosphatase (EC 3.1.3.9/ EC 3.1.3.58)
  genes: Carubv10023919m, Carubv10024811m
  H2O + alpha-D-Glucose 6-phosphate => Phosphate + alpha-D-Glucose

PlantSEED subsystem: Glycolysis and Gluconeogenesis.
Class: Central Carbon
MetaCyc pathways covered: gluconeogenesis I; glycolysis I (from glucose 6-phosphate); glycolysis IV (plant cytosol); glycolysis II (from fructose 6-phosphate); glycerol-3-phosphate shuttle